Malonyl-CoA biosynthesis in Pedosphaera parvula Ellin514

Class: Lipid metabolism. Proteins placed by automatic annotation (unreviewed entries).

Sub-pathway: malonyl-CoA from acetyl-CoA
Step 1 of 1: biotin carboxylase (EC 6.3.4.14). Genes: Cflav_PD5076 (B9XBX3)
  N(6)-biotinyl-L-lysyl-[protein] + hydrogencarbonate + ATP = N(6)-carboxybiotinyl-L-lysyl-[protein] + ADP + phosphate + H(+) [RHEA:13501]
Step 1 of 1: acetyl-CoA carboxytransferase (EC 2.1.3.15). Genes: accA (Cflav_PD5134, B9XC31), accD (Cflav_PD6158, B9XP59)
  N(6)-carboxybiotinyl-L-lysyl-[protein] + acetyl-CoA = N(6)-biotinyl-L-lysyl-[protein] + malonyl-CoA [RHEA:54728]
